Coenzyme A biosynthesis in Legionella nautarum

Class: Cofactor biosynthesis. Proteins placed by automatic annotation (unreviewed entries).

Sub-pathway: CoA from (R)-pantothenate
Step 1 of 5: pantothenate kinase (EC 2.7.1.33). Genes: coaX (Lnau_0115, A0A0W0X4B9)
  (R)-pantothenate + ATP = (R)-4'-phosphopantothenate + ADP + H(+) [RHEA:16373]
Step 3 of 5: phosphopantothenoylcysteine decarboxylase (EC 4.1.1.36); phosphopantothenate--cysteine ligase (CTP) (EC 6.3.2.5). Genes: coaBC (Lnau_1975, A0A0W0WS15)
  N-[(R)-4-phosphopantothenoyl]-L-cysteine + H(+) = (R)-4'-phosphopantetheine + CO2 [RHEA:16793]
  (R)-4'-phosphopantothenate + L-cysteine + CTP = N-[(R)-4-phosphopantothenoyl]-L-cysteine + CMP + diphosphate + H(+) [RHEA:19397]
Step 4 of 5: pantetheine-phosphate adenylyltransferase (EC 2.7.7.3). Genes: coaD (Lnau_2812, A0A0W0WLF7)
  (R)-4'-phosphopantetheine + ATP + H(+) = 3'-dephospho-CoA + diphosphate [RHEA:19801]
Step 5 of 5: dephospho-CoA kinase (EC 2.7.1.24). Genes: coaE (Lnau_1273, A0A0W0WVG3)
  3'-dephospho-CoA + ATP = ADP + CoA + H(+) [RHEA:18245]
